MapMan bin: Nucleotide metabolism > pyrimidines > catabolism > alanine aminotransferase (PYD4)
Species: Arabidopsis thaliana
Database: MapMan bin assignment (MapMan store resource 532)
Identifier: 6.2.4.6
Parent bin: Nucleotide metabolism > pyrimidines > catabolism

Genes assigned to this bin (3):
- AGT3 (alanine:glyoxylate aminotransferase 3)
- AGT2 (alanine:glyoxylate aminotransferase 2)
- PYD4 (PYRIMIDINE 4)
